A KEGG organism pathway
Organism: Sellimonas caecigallum (Prokaryotes > Bacteria > Clostridia > Sellimonas)
Derived from the reference map by orthology, which does not show that the pathway is active here.
Only part of this genome's gene assignments is listed here.

Reactions
Chloroacetic acid => Glycolate. Chloroacetic acid + H2O <=> Glycolate + Hydrochloric acid (R05287, EC 3.8.1.2). Catalysed by 2-haloacid dehalogenase: ACI3DM_07795.
trans-3-Chloro-2-propene-1-ol => trans-3-Chloroallyl aldehyde. trans-3-Chloro-2-propene-1-ol + NAD+ <=> trans-3-Chloroallyl aldehyde + NADH + H+ (R05233, EC 1.1.1.1). Catalysed by acetaldehyde dehydrogenase / alcohol dehydrogenase: adhE (ACI3DM_08250).
cis-3-Chloro-2-propene-1-ol => cis-3-Chloroallyl aldehyde. cis-3-Chloro-2-propene-1-ol + NAD+ <=> cis-3-Chloroallyl aldehyde + NADH + H+ (R05234, EC 1.1.1.1). Catalysed by acetaldehyde dehydrogenase / alcohol dehydrogenase: adhE.

The pathway described above: Chloroalkane and chloroalkene degradation - Sellimonas caecigallum
KEGG pathway scag00625
Class: Metabolism > Xenobiotics biodegradation and metabolism
